Organism: Tarenaya hassleriana
Source: MapMan bin assignment (PLAZA 5.0)

Genes assigned to this bin (7):
THA.LOC104818072, THA.LOC104801175, THA.LOC104815959, THA.LOC104812067, THA.LOC104810479, THA.LOC104819573, THA.LOC104826032

MapMan bin: Photosynthesis > photophosphorylation > photosystem II > assembly > thioredoxin (TRX-M)
Identifier: 1.1.1.3.22
Parent bin: Photosynthesis > photophosphorylation > photosystem II > assembly
